Organism: Oryza glaberrima. PlantSEED functional roles with their genes and reactions; genes were assigned by protein similarity to curated Arabidopsis enzymes.

UDP-glucose dehydrogenase (EC 1.1.1.22)
  genes: LOC127767044 (ORGLA03G0318200), LOC127757417 (ORGLA12G0190700), LOC127756476 (ORGLA12G0190800)
  H2O + 2 NAD + UDP-glucose <=> 2 NADH + 3 H+ + UDPglucuronate
UDP-glucose 4-epimerase (EC 5.1.3.2)
  genes: LOC127781896 (ORGLA08G0111700), LOC127784749 (ORGLA09G0039300)
  UDP-glucose <=> UDP-galactose
Hexokinase (EC 2.7.1.1)
  genes: ORGLA01G0054400, LOC127775561 (ORGLA01G0248100), LOC127755033 (ORGLA01G0372600), ORGLA04G0272200, LOC127773788 (ORGLA05G0051300), LOC127773288 (ORGLA05G0204400), ORGLA07G0109200
  ATP + beta-D-Glucose <=> ADP + H+ + beta-D-Glucose 6-phosphate
  ATP + MANNOSE <=> ADP + H+ + D-mannose-6-phosphate
  ATP + alpha-D-Galactose <=> ADP + H+ + D-Galactose 1-phosphate
  ATP + alpha-D-Glucose <=> ADP + H+ + alpha-D-Glucose 6-phosphate
  ATP + beta-D-Fructose <=> ADP + H+ + beta-D-Fructose 6-phosphate
Aldose 1-epimerase (EC 5.1.3.3)
  genes: LOC127786252 (ORGLA10G0023300)
  beta D-Galactose <=> alpha-D-Galactose
Galactokinase (EC 2.7.1.6)
  genes: LOC127768454 (ORGLA03G0367300)
  ATP + alpha-D-Galactose <=> ADP + H+ + D-Galactose 1-phosphate
UTP--glucose-1-phosphate uridylyltransferase (EC 2.7.7.9)
  genes: LOC127761507 (ORGLA02G0012100), LOC127784483 (ORGLA09G0152000)
  UTP + H+ + Glucose-1-phosphate <=> PPi + UDP-glucose
Sucrose synthase (EC 2.4.1.13)
  genes: ORGLA02G0336200, ORGLA03G0193200, LOC127771776 (ORGLA04G0039800), LOC127775904 (ORGLA06G0055900), LOC127778463 (ORGLA07G0171100)
  UDP-glucose + beta-D-Fructose <=> UDP + H+ + Sucrose

PlantSEED subsystem: Galactose degradation.
Class: Carbohydrates
MetaCyc pathways covered: D-galactose detoxification; D-galactose degradation I (Leloir pathway)